Solute transport > porins
Fragaria vesca, MapMan bin assignment (PLAZA 5.0)

Identifier: 24.4
Parent bin: Solute transport
Child terms with annotated genes: Solute transport > porins > voltage-gated anion channel (VDAC) (9); Solute transport > porins > outer membrane porin (OEP21) (1); Solute transport > porins > outer membrane porin (OEP23) (1); Solute transport > porins > outer membrane porin (OEP24) (1); Solute transport > porins > outer membrane porin (OEP37) (1); Solute transport > porins > outer membrane porin (OEP40) (2)

Solute transport > porins > voltage-gated anion channel (VDAC) (9):
- FvH4_1g17630
- FvH4_2g33140
- FvH4_4g09860
- FvH4_4g16150
- FvH4_4g31911
- FvH4_5g15480
- FvH4_5g31810
- FvH4_6g49250
- FvH4_7g03400

Solute transport > porins > outer membrane porin (OEP21) (1):
FvH4_5g25920

Solute transport > porins > outer membrane porin (OEP23) (1):
- FvH4_1g10900

Solute transport > porins > outer membrane porin (OEP24) (1):
FvH4_2g39980

Solute transport > porins > outer membrane porin (OEP37) (1):
FvH4_1g00191

Solute transport > porins > outer membrane porin (OEP40) (2):
FvH4_5g21440, FvH4_6g22460
